Butanoate metabolism in Domibacillus iocasae

Class: Lipid metabolism. Proteins placed by automatic annotation (unreviewed entries).

Other members. Genes: BA724_06265 (A0A1E7DQB0)
